ecModel_batch_curated (Yeast-Species-GEMs, ec_Tetrapisispora_phaffii_GEM): N-Glycan biosynthesis
Organism: Tetrapisispora phaffii
3 reactions and 3 genes.

1. beta-1,4 mannosyltransferase, EC 2.4.1.142
   GDP-alpha-D-mannose + N,N'-diacetylchitobiosyldiphosphodolichol → beta-D-mannosyldiacetylchitobiosyldiphosphodolichol + GDP  (cytoplasm)
   Genes: G8BNF4_TETPH

2. dolichol kinase, EC 2.7.1.108
   CTP + dolichol → CDP + dolichyl phosphate + H+  (cytoplasm)
   Genes: G8BXW6_TETPH

3. dolichyl-phosphate D-mannosyltransferase (No1)
   dolichyl phosphate [cytoplasm] + GDP-alpha-D-mannose [cytoplasm] + 3.9179e-06 prot_G8BY51 [cytoplasm] → dolichyl D-mannosyl phosphate [endoplasmic reticulum] + GDP [cytoplasm]
   Genes: G8BY51_TETPH